Urate degradation in Litoreibacter arenae DSM 19593

Class: Purine metabolism. Proteins placed by automatic annotation (unreviewed entries).

Other members. Genes: thalar_02781 (S9QAS6), thalar_02261 (S9QDC8)
